Amino sugar and nucleotide sugar metabolism - Amylibacter sp. IMCC11727
KEGG pathway amyl00520
Organism: Amylibacter sp. IMCC11727 (Prokaryotes > Bacteria > Alphaproteobacteria > Amylibacter)
The steps and any description are KEGG's general ones. This genome's genes are matched to them by orthology.
Only part of this genome's gene assignments is listed here.
Class: Metabolism > Glycan biosynthesis and metabolism

[UDP-MurNAc biosynthesis, Fru-6P => UDP-MurNAc (module M00995, complete in this genome)]
Step 1: D-Fructose 6-phosphate => D-Glucosamine 6-phosphate. L-Glutamine + D-Fructose 6-phosphate <=> L-Glutamate + D-Glucosamine 6-phosphate (R00768, EC 2.6.1.16). Catalysed by glutamine---fructose-6-phosphate transaminase (isomerizing): glmS (QBD29_08110).
Step 2: D-Glucosamine 6-phosphate <=> alpha-D-Glucosamine 1-phosphate. alpha-D-Glucosamine 1-phosphate <=> D-Glucosamine 6-phosphate (R02060, EC 5.4.2.10). Catalysed by phosphoglucosamine mutase: glmM (QBD29_12130).
Step 3: alpha-D-Glucosamine 1-phosphate => N-Acetyl-alpha-D-glucosamine 1-phosphate. Acetyl-CoA + alpha-D-Glucosamine 1-phosphate <=> CoA + N-Acetyl-alpha-D-glucosamine 1-phosphate (R05332, EC 2.3.1.157). Catalysed by bifunctional UDP-N-acetylglucosamine pyrophosphorylase / glucosamine-1-phosphate N-acetyltransferase: glmU (QBD29_08115).
Step 4: N-Acetyl-alpha-D-glucosamine 1-phosphate => UDP-N-acetyl-alpha-D-glucosamine. UTP + N-Acetyl-alpha-D-glucosamine 1-phosphate <=> Diphosphate + UDP-N-acetyl-alpha-D-glucosamine (R00416, EC 2.7.7.23). Catalysed by bifunctional UDP-N-acetylglucosamine pyrophosphorylase / glucosamine-1-phosphate N-acetyltransferase: glmU.
Step 5: UDP-N-acetyl-alpha-D-glucosamine => UDP-N-acetyl-3-(1-carboxyvinyl)-D-glucosamine. Phosphoenolpyruvate + UDP-N-acetyl-alpha-D-glucosamine <=> UDP-N-acetyl-3-(1-carboxyvinyl)-D-glucosamine + Orthophosphate (R00660, EC 2.5.1.7). Catalysed by UDP-N-acetylglucosamine 1-carboxyvinyltransferase: murA (QBD29_01860).
Step 6: UDP-N-acetyl-3-(1-carboxyvinyl)-D-glucosamine => UDP-N-acetylmuramate. UDP-N-acetylmuramate + NAD+ <=> UDP-N-acetyl-3-(1-carboxyvinyl)-D-glucosamine + NADH + H+ (R03191, EC 1.3.1.98). Catalysed by UDP-N-acetylmuramate dehydrogenase: murB (QBD29_13485). Alternatively: UDP-N-acetylmuramate + NADP+ <=> UDP-N-acetyl-3-(1-carboxyvinyl)-D-glucosamine + NADPH + H+ (R03192, EC 1.3.1.98). Catalysed by UDP-N-acetylmuramate dehydrogenase: murB.

[UDP-Glc biosynthesis, Glc => UDP-Glc (module M00549, complete in this genome)]
Step 1: alpha-D-Glucose => alpha-D-Glucose 6-phosphate. ATP + alpha-D-Glucose <=> ADP + alpha-D-Glucose 6-phosphate (R01786, EC 2.7.1.2). Catalysed by glucokinase: QBD29_07305.
Step 2: alpha-D-Glucose 6-phosphate <=> D-Glucose 1-phosphate. Reaction R00959.
Step 3: D-Glucose 1-phosphate <=> UDP-glucose. UTP + D-Glucose 1-phosphate <=> Diphosphate + UDP-glucose (R00289, EC 2.7.7.9). Catalysed by UTP--glucose-1-phosphate uridylyltransferase: galU (QBD29_01250).

[GDP-Man biosynthesis, Fru-6P => GDP-Man (module M01000, complete in this genome)]
Step 1: D-Fructose 6-phosphate <=> D-Mannose 6-phosphate. D-Mannose 6-phosphate <=> D-Fructose 6-phosphate (R00772, EC 5.3.1.8). Catalysed by mannose-1-phosphate guanylyltransferase / mannose-6-phosphate isomerase: QBD29_15070.
Step 2: D-Mannose 6-phosphate <=> D-Mannose 1-phosphate. Reaction R01818.
Step 3: D-Mannose 1-phosphate <=> GDP-mannose. GTP + D-Mannose 1-phosphate <=> Diphosphate + GDP-mannose (R00885, EC 2.7.7.13). Catalysed by mannose-1-phosphate guanylyltransferase / mannose-6-phosphate isomerase: QBD29_15070.

[Further reactions]
  Chitobiose => N-Acetyl-D-glucosamine. Chitobiose + H2O <=> 2 N-Acetyl-D-glucosamine (R00022, EC 3.2.1.52). Catalysed by beta-N-acetylhexosaminidase: nagZ (QBD29_11550).
  alpha-D-Glucose 6-phosphate <=> beta-D-Fructose 6-phosphate (R02740, EC 5.3.1.9). Catalysed by glucose-6-phosphate isomerase: pgi (QBD29_09325).
  alpha-D-Glucose 6-phosphate <=> D-Fructose 6-phosphate (R13199, EC 5.3.1.9). Catalysed by glucose-6-phosphate isomerase: pgi.
  D-Mannose => D-Mannose 6-phosphate. Protein N(pi)-phospho-L-histidine + D-Mannose <=> Protein histidine + D-Mannose 6-phosphate (R02630, EC 2.7.1.191). Catalysed by mannose PTS system EIIA component: QBD29_15175.
  D-Fructose => D-Fructose 6-phosphate. ATP + D-Fructose <=> ADP + D-Fructose 6-phosphate (R00760, EC 2.7.1.4). Catalysed by fructokinase: QBD29_02475.

[Modules complete in this genome]
  UDP-Glc biosynthesis, Glc => UDP-Glc (M00549)
  UDP-GlcNAc biosynthesis, prokaryotes, Fru-6P => UDP-GlcNAc (M00909)
  UDP-MurNAc biosynthesis, Fru-6P => UDP-MurNAc (M00995)
  GDP-Man biosynthesis, Fru-6P => GDP-Man (M01000)
